Organism: Trochodendron aralioides
Source: MapMan bin assignment (PLAZA 5.0)

Genes assigned to this bin (1):
- TAR628G1246

MapMan bin: Cell cycle organisation > mitosis and meiosis > meiotic recombination > meiotic crossover > FANCM-MHF DNA remodeling complex > DNA translocase component FANCM
Identifier: 13.3.5.5.4.1
Parent bin: Cell cycle organisation > mitosis and meiosis > meiotic recombination > meiotic crossover > FANCM-MHF DNA remodeling complex
